# Aminobenzoate degradation - Rhodoferax saidenbachensis
KEGG pathway rsb00627
Organism: Rhodoferax saidenbachensis (Prokaryotes > Bacteria > Betaproteobacteria > Rhodoferax)
The steps and any description are KEGG's general ones. This genome's genes are matched to them by orthology.
Class: Metabolism > Xenobiotics biodegradation and metabolism

## Reactions
Anthranilate => Anthraniloyl-CoA. ATP + Anthranilate + CoA <=> AMP + Diphosphate + Anthraniloyl-CoA (R00982, EC 6.2.1.32). Catalysed by 2-aminobenzoate-CoA ligase: RS694_10275.
Anthraniloyl-CoA => 2-Amino-5-oxocyclohex-1-enecarbonyl-CoA. Anthraniloyl-CoA + Oxygen + 2 NADH + 2 H+ <=> 2-Amino-5-oxocyclohex-1-enecarbonyl-CoA + H2O + 2 NAD+ (R03998, EC 1.14.13.40). Catalysed by anthraniloyl-CoA monooxygenase: RS694_10250.
Anthraniloyl-CoA => 2-Amino-5-oxocyclohex-1-enecarbonyl-CoA. Anthraniloyl-CoA + Oxygen + 2 NADPH + 2 H+ <=> 2-Amino-5-oxocyclohex-1-enecarbonyl-CoA + H2O + 2 NADP+ (R03999, EC 1.14.13.40). Catalysed by anthraniloyl-CoA monooxygenase: RS694_10250.
Vanillate => 3,4-Dihydroxybenzoate. Vanillate + Oxygen + NADH + H+ <=> 3,4-Dihydroxybenzoate + NAD+ + H2O + Formaldehyde (R05274, EC 1.14.13.82). Catalysed by vanillate monooxygenase: RS694_12765; vanillate monooxygenase ferredoxin subunit: RS694_12755.
3,4-Dihydroxybenzoate => 4-Carboxy-2-hydroxymuconate semialdehyde. 3,4-Dihydroxybenzoate + Oxygen <=> 4-Carboxy-2-hydroxymuconate semialdehyde (R01632, EC 1.13.11.8). Catalysed by protocatechuate 4,5-dioxygenase, alpha chain: RS694_12680; protocatechuate 4,5-dioxygenase, beta chain: RS694_12675.
4-Hydroxybenzaldehyde => 4-Hydroxybenzoate. 4-Hydroxybenzaldehyde + NAD+ + H2O <=> 4-Hydroxybenzoate + NADH + H+ (R01293, EC 1.2.1.28). Catalysed by benzaldehyde dehydrogenase (NAD): RS694_00290.
Benzaldehyde => Benzoate. Benzaldehyde + NAD+ + H2O <=> Benzoate + NADH + H+ (R01419, EC 1.2.1.28). Catalysed by benzaldehyde dehydrogenase (NAD): RS694_00290.
Crotonoyl-CoA => (S)-3-Hydroxybutanoyl-CoA. (S)-3-Hydroxybutanoyl-CoA <=> Crotonoyl-CoA + H2O (R03026, EC 4.2.1.17). Catalysed by enoyl-CoA hydratase: RS694_16965.
3-O-Methylgallate => 2-Pyrone-4,6-dicarboxylate. 3-O-Methylgallate + Oxygen <=> 2-Pyrone-4,6-dicarboxylate + Methanol (R04280, EC 1.13.11.8). Catalysed by protocatechuate 4,5-dioxygenase, alpha chain: RS694_12680; protocatechuate 4,5-dioxygenase, beta chain: RS694_12675.
2-Pyrone-4,6-dicarboxylate => (1E)-4-Oxobut-1-ene-1,2,4-tricarboxylate. 2-Pyrone-4,6-dicarboxylate + H2O <=> (1E)-4-Oxobut-1-ene-1,2,4-tricarboxylate (R04277, EC 3.1.1.57). Catalysed by 2-pyrone-4,6-dicarboxylate lactonase: RS694_12685.
Gallate => (1E)-4-Oxobut-1-ene-1,2,4-tricarboxylate. Gallate + Oxygen <=> (1E)-4-Oxobut-1-ene-1,2,4-tricarboxylate (R09565, EC 1.13.11.8). Catalysed by protocatechuate 4,5-dioxygenase, alpha chain: RS694_12680; protocatechuate 4,5-dioxygenase, beta chain: RS694_12675.
3-O-Methylgallate => 4-Carboxy-2-hydroxy-6-methoxy-6-oxohexa-2,4-dienoate. 3-O-Methylgallate + Oxygen <=> 4-Carboxy-2-hydroxy-6-methoxy-6-oxohexa-2,4-dienoate (R09272, EC 1.13.11.8). Catalysed by protocatechuate 4,5-dioxygenase, alpha chain: RS694_12680; protocatechuate 4,5-dioxygenase, beta chain: RS694_12675.
5-Carboxyvanillic acid => Vanillate. 5-Carboxyvanillic acid <=> Vanillate + CO2 (R09278). Catalysed by 5-carboxyvanillate decarboxylase: RS694_00765.
2-Hydroxy-2-hydropyrone-4,6-dicarboxylate + NAD+ <=> 2-Pyrone-4,6-dicarboxylate + NADH + H+ (R04278, EC 1.1.1.312). Catalysed by 2-hydroxy-4-carboxymuconate semialdehyde hemiacetal dehydrogenase: RS694_12670.
2-Hydroxy-2-hydropyrone-4,6-dicarboxylate + NADP+ <=> 2-Pyrone-4,6-dicarboxylate + NADPH + H+ (R04279, EC 1.1.1.312). Catalysed by 2-hydroxy-4-carboxymuconate semialdehyde hemiacetal dehydrogenase: RS694_12670.

## Compounds on the reference map, across all species
Catechol; Anthranilate; Phenol; 4-Hydroxybenzoate; Benzoate; 2,3-Dihydroxybenzoate; 3,4-Dihydroxybenzoate; Benzaldehyde; Aniline; p-Benzoquinone; Benzoyl-CoA; Hydroquinone; 4-Aminobenzoate; 3-Hydroxyanthranilate; 4-Hydroxybenzaldehyde; 4-Hydroxy-3-methoxy-benzaldehyde; 4-Nitrophenol; Crotonoyl-CoA; 1,2,3-Trihydroxybenzene; (S)-3-Hydroxybutanoyl-CoA; Gallate; o-Methoxyphenol; (R)-Mandelate; (S)-Mandelate; 2-Aminophenol; alpha-Oxo-benzeneacetic acid; Phloroglucinol; 2-Maleylacetate; 4-Nitrocatechol; Anthraniloyl-CoA; 4-Hydroxyaniline; Hydroxylaminobenzene; Phenolic phosphate; Benzene-1,2,4-triol; 4-Hydroxybenzoyl-CoA; (S)-4-Hydroxymandelate; 4-Nitrophenyl phosphate; 4-Hydroxyphenylglyoxylate; 2-Pyrone-4,6-dicarboxylate; 2-Aminomuconate semialdehyde; (1E)-4-Oxobut-1-ene-1,2,4-tricarboxylate; 4-Carboxy-2-hydroxymuconate semialdehyde; 2-Amino-5-oxocyclohex-1-enecarbonyl-CoA; 3-O-Methylgallate; Benzoyl phosphate; Vanillyl alcohol; 4-Aminobenzenesulfonate; Terephthalate; Parathion; Aminoparathion; Paraoxon; Diethylthiophosphoric acid; Diethylphosphoric acid; Vanillate; 4-Carboxy-4'-sulfoazobenzene; 4-Sulfocatechol; 3-Sulfomuconate; 4-Sulfolactone; Dihydrophloroglucinol; Nitrobenzene; Nitrosobenzene; 2-Hydroxy-1,4-benzoquinone; (R)-Mandelamide; 1,4-Cyclohexanedione; Benzonitrile; Benzamide; Syringic acid; 3-Nitrophenol; 3-Hydroxyaminophenol; Aminohydroquinone; Phenylboronic acid; o-Nitrobenzoate; o-Hydroxylaminobenzoate; Cyclopropanecarboxylate; Cyclopropanecarboxyl-CoA; 3-Hydroxy-5-oxohexanoate; 3-Hydroxy-5-oxohexanoyl-CoA; Thiobenzamide; Thiobenzamide S-oxide; Thiobenzamide S,S-dioxide; 5-Carboxyvanillic acid; 4-Carboxy-2-hydroxy-6-methoxy-6-oxohexa-2,4-dienoate; 5,5'-Dehydrodivanillate; 2,2',3-Trihydroxy-3'-methoxy-5,5'-dicarboxybiphenyl; 4-[2-(5-Carboxy-2-hydroxy-3-methoxyphenyl)-2-oxoethylidene]-2-hydroxy-2-pentenedioate; 4-Aminocatechol; 4-Nitrobenzoate; 4-Hydroxylaminobenzoate

## Related pathways
Benzoate degradation; Tryptophan metabolism
